Flavobacterium_sp__S1_bc01__testmultiplegenomes_RAST_fbamodel_SEED_model (TheMEMOLab/SalmonMicrobialGenomeAtlas_SMGA): Purine metabolism
Organism: Flavobacterium sp. S1
60 reactions and 40 genes.
The model file names no subsystems; reactions are grouped by the subsystem or pathway that their identifiers have in BiGG, VMH, KEGG or MetaCyc, so a group may be only a fragment of its pathway.

1. ATP:AMP phosphotransferase, EC 2.7.4.3
   ATP + AMP + H+ <=> 2 ADP  (cytosol_0)
   Genes: Flavobacterium_sp._S1_bc01__testmultiplegenomes.RAST.CDS.906

2. ATP:sulfate adenylyltransferase, EC 2.7.7.4
   ATP + Sulfate <=> PPi + APS  (cytosol_0)
   Genes: (Flavobacterium_sp._S1_bc01__testmultiplegenomes.RAST.CDS.1011 or Flavobacterium_sp._S1_bc01__testmultiplegenomes.RAST.CDS.1010) or Flavobacterium_sp._S1_bc01__testmultiplegenomes.RAST.CDS.1008

3. XTP pyrophosphohydrolase, EC 3.6.1.-, 3.6.1.19, 3.6.1.66
   H2O + XTP => PPi + 2 H+ + XMP  (cytosol_0)
   Genes: Flavobacterium_sp._S1_bc01__testmultiplegenomes.RAST.CDS.2478

4. Xanthosine-5'-phosphate:L-glutamine amido-ligase (AMP-forming), EC 6.3.5.2
   H2O + ATP + L-Glutamine + XMP => PPi + AMP + L-Glutamate + 3 H+ + GMP  (cytosol_0)
   Genes: Flavobacterium_sp._S1_bc01__testmultiplegenomes.RAST.CDS.418 or Flavobacterium_sp._S1_bc01__testmultiplegenomes.RAST.CDS.418

5. Guanosine 5'-monophosphate phosphohydrolase, EC 3.1.3.5
   H2O + GMP => Phosphate + Guanosine  (cytosol_0)
   Genes: Flavobacterium_sp._S1_bc01__testmultiplegenomes.RAST.CDS.1059 or (Flavobacterium_sp._S1_bc01__testmultiplegenomes.RAST.CDS.2758 or Flavobacterium_sp._S1_bc01__testmultiplegenomes.RAST.CDS.2757) or Flavobacterium_sp._S1_bc01__testmultiplegenomes.RAST.CDS.2382

6. guanosine phosphate alpha D ribosyltransferase, EC 2.4.2.1, 2.4.2.15
   Phosphate + Guanosine <=> Guanine + Ribose 1-phosphate  (cytosol_0)
   Genes: Flavobacterium_sp._S1_bc01__testmultiplegenomes.RAST.CDS.643 or Flavobacterium_sp._S1_bc01__testmultiplegenomes.RAST.CDS.3373

7. GMP diphosphate 5 phospho alpha D ribosyltransferase, EC 2.4.2.22, 2.4.2.7, 2.4.2.8
   PRPP + Guanine => PPi + H+ + GMP  (cytosol_0)
   Genes: Flavobacterium_sp._S1_bc01__testmultiplegenomes.RAST.CDS.907

8. ATP GMP phosphotransferase, EC 2.7.4.8
   ATP + H+ + GMP <=> ADP + GDP  (cytosol_0)
   Genes: Flavobacterium_sp._S1_bc01__testmultiplegenomes.RAST.CDS.1639

9. Deoxyguanosine:orthophosphate ribosyltransferase, EC 2.4.2.1, 2.4.2.4
   Phosphate + Deoxyguanosine <=> Guanine + deoxyribose-1-phosphate  (cytosol_0)
   Genes: Flavobacterium_sp._S1_bc01__testmultiplegenomes.RAST.CDS.3373 or Flavobacterium_sp._S1_bc01__testmultiplegenomes.RAST.CDS.643

10. Deoxyadenosine:orthophosphate ribosyltransferase, EC 2.4.2.1
   Phosphate + Deoxyadenosine <=> Adenine + deoxyribose-1-phosphate  (cytosol_0)
   Genes: Flavobacterium_sp._S1_bc01__testmultiplegenomes.RAST.CDS.3373 or Flavobacterium_sp._S1_bc01__testmultiplegenomes.RAST.CDS.643

11. Adenosine phosphate alpha D ribosyltransferase, EC 2.4.2.1
   Phosphate + Adenosine <=> Adenine + Ribose 1-phosphate  (cytosol_0)
   Genes: Flavobacterium_sp._S1_bc01__testmultiplegenomes.RAST.CDS.3373 or Flavobacterium_sp._S1_bc01__testmultiplegenomes.RAST.CDS.643

12. inosine phosphate alpha D ribosyltransferase, EC 2.4.2.1, 2.4.2.15
   Phosphate + Inosine <=> HYXN + Ribose 1-phosphate  (cytosol_0)
   Genes: Flavobacterium_sp._S1_bc01__testmultiplegenomes.RAST.CDS.3373 or Flavobacterium_sp._S1_bc01__testmultiplegenomes.RAST.CDS.643

13. IMP diphosphate phospho D ribosyltransferase, EC 2.4.2.8
   PRPP + HYXN => PPi + H+ + IMP  (cytosol_0)
   Genes: Flavobacterium_sp._S1_bc01__testmultiplegenomes.RAST.CDS.907

14. IMP:L-aspartate ligase (GDP-forming), EC 6.3.4.4
   GTP + L-Aspartate + IMP => Phosphate + GDP + 2 H+ + Adenylosuccinate  (cytosol_0)
   Genes: Flavobacterium_sp._S1_bc01__testmultiplegenomes.RAST.CDS.2330

15. N6 1 2 dicarboxyethylAMP AMP lyase fumarate forming, EC 4.3.2.2
   Adenylosuccinate <=> AMP + Fumarate  (cytosol_0)
   Genes: Flavobacterium_sp._S1_bc01__testmultiplegenomes.RAST.CDS.331 or Flavobacterium_sp._S1_bc01__testmultiplegenomes.RAST.CDS.331

16. 1 5 Phosphoribosyl 5 amino 4 N succinocarboxamide imidazole AMP lyase, EC 4.3.2.2
   SAICAR <=> H+ + Fumarate + AICAR  (cytosol_0)
   Genes: Flavobacterium_sp._S1_bc01__testmultiplegenomes.RAST.CDS.331

17. 10 Formyltetrahydrofolate 5 phosphoribosyl 5 amino 4 imidazolecarboxamide formyltransferase, EC 2.1.2.3
   10-Formyltetrahydrofolate + AICAR <=> Tetrahydrofolate + FAICAR  (cytosol_0)
   Genes: Flavobacterium_sp._S1_bc01__testmultiplegenomes.RAST.CDS.1050

18. 10 Formyltetrahydrofolate 5 phosphoribosylglycinamide formyltransferase, EC 2.1.2.2
   10-Formyltetrahydrofolate + GAR <=> H+ + Tetrahydrofolate + N-Formyl-GAR  (cytosol_0)
   Genes: Flavobacterium_sp._S1_bc01__testmultiplegenomes.RAST.CDS.1686

19. 5 Phosphoribosylformylglycinamide L glutamine amido ligase ADP forming, EC 6.3.5.3
   H2O + ATP + L-Glutamine + N-Formyl-GAR => ADP + Phosphate + L-Glutamate + H+ + 5'-Phosphoribosylformylglycinamidine  (cytosol_0)
   Genes: Flavobacterium_sp._S1_bc01__testmultiplegenomes.RAST.CDS.265 and Flavobacterium_sp._S1_bc01__testmultiplegenomes.RAST.CDS.265

20. 2 Formamido N1 5 phosphoribosylacetamidine cyclo ligase ADP forming, EC 6.3.3.1
   ATP + 5'-Phosphoribosylformylglycinamidine => ADP + Phosphate + H+ + AIR  (cytosol_0)
   Genes: Flavobacterium_sp._S1_bc01__testmultiplegenomes.RAST.CDS.430

21. 5 amino 1 5 phospho D ribosylimidazole carbon dioxide ligase ADP forming, EC 6.3.4.18
   ATP + H2CO3 + AIR => ADP + Phosphate + H+ + 5-phosphoribosyl-5-carboxyaminoimidazole  (cytosol_0)
   Genes: Flavobacterium_sp._S1_bc01__testmultiplegenomes.RAST.CDS.909

22. 5-carboxyamino-1-(5-phospho-D-ribosyl)imidazole carboxymutase, EC 5.4.99.18
   5-phosphoribosyl-5-carboxyaminoimidazole <=> 5'-Phosphoribosyl-4-carboxy-5-aminoimidazole  (cytosol_0)
   Genes: Flavobacterium_sp._S1_bc01__testmultiplegenomes.RAST.CDS.910

23. 1 5 Phosphoribosyl 5 amino 4 carboxyimidazole L aspartate ligase ADP forming, EC 6.3.2.6
   ATP + L-Aspartate + 5'-Phosphoribosyl-4-carboxy-5-aminoimidazole => ADP + Phosphate + H+ + SAICAR  (cytosol_0)
   Genes: Flavobacterium_sp._S1_bc01__testmultiplegenomes.RAST.CDS.2401

24. IMP 1,2-hydrolase (decyclizing), EC 2.1.2.3, 3.5.4.10
   H2O + IMP <=> FAICAR  (cytosol_0)
   Genes: Flavobacterium_sp._S1_bc01__testmultiplegenomes.RAST.CDS.1050

25. Inosine 5'-monophosphate phosphohydrolase, EC 3.1.3.5, 3.1.3.99
   H2O + IMP => Phosphate + Inosine  (cytosol_0)
   Genes: Flavobacterium_sp._S1_bc01__testmultiplegenomes.RAST.CDS.1059 or (Flavobacterium_sp._S1_bc01__testmultiplegenomes.RAST.CDS.2758 or Flavobacterium_sp._S1_bc01__testmultiplegenomes.RAST.CDS.2757) or Flavobacterium_sp._S1_bc01__testmultiplegenomes.RAST.CDS.2382

26. IMP:NAD+ oxidoreductase, EC 1.1.1.205
   H2O + NAD + IMP <=> NADH + H+ + XMP  (cytosol_0)
   Genes: Flavobacterium_sp._S1_bc01__testmultiplegenomes.RAST.CDS.334

27. Xanthosine 5'-phosphate phosphohydrolase, EC 3.1.3.5
   H2O + XMP => Phosphate + Xanthosine  (cytosol_0)
   Genes: Flavobacterium_sp._S1_bc01__testmultiplegenomes.RAST.CDS.1059 or (Flavobacterium_sp._S1_bc01__testmultiplegenomes.RAST.CDS.2757 or Flavobacterium_sp._S1_bc01__testmultiplegenomes.RAST.CDS.2758) or Flavobacterium_sp._S1_bc01__testmultiplegenomes.RAST.CDS.2382

28. Xanthosine:orthophosphate ribosyltransferase, EC 2.4.2.-, 2.4.2.1
   Phosphate + Xanthosine <=> XAN + Ribose 1-phosphate  (cytosol_0)
   Genes: Flavobacterium_sp._S1_bc01__testmultiplegenomes.RAST.CDS.3373 or Flavobacterium_sp._S1_bc01__testmultiplegenomes.RAST.CDS.643

29. Deoxyinosine:orthophosphate ribosyltransferase, EC 2.4.2.1, 2.4.2.4
   Phosphate + Deoxyinosine <=> HYXN + deoxyribose-1-phosphate  (cytosol_0)
   Genes: Flavobacterium_sp._S1_bc01__testmultiplegenomes.RAST.CDS.643 or Flavobacterium_sp._S1_bc01__testmultiplegenomes.RAST.CDS.3373

30. hypoxanthine NAD plus oxidoreductase, EC 1.17.1.4
   NAD + HYXN + H2O => XAN + NADH + H+  (cytosol_0)
   Genes: unknown gene

31. guanosine 3 5 bisdiphosphate 3 diphosphohydrolase, EC 3.1.7.2
   H2O + Guanosine 3',5'-bis(diphosphate) => PPi + GDP  (cytosol_0)
   Genes: Flavobacterium_sp._S1_bc01__testmultiplegenomes.RAST.CDS.2332

32. rxn04457
   5-Hydroxy-2-oxo-4-ureido-2,5-dihydro-1H-imidazole-5-carboxylate => CO2 + (R)-Allantoin  (cytosol_0)
   Genes: unknown gene

33. 5 phosphoribosylamine diphosphate phospho alpha D ribosyltransferase glutamate amidating, EC 2.4.2.14
   H2O + L-Glutamine + PRPP => PPi + L-Glutamate + H+ + 5-Phosphoribosylamine  (cytosol_0)
   Genes: Flavobacterium_sp._S1_bc01__testmultiplegenomes.RAST.CDS.1689

34. 5-Phospho-D-ribosylamine:glycine ligase (ADP-forming), EC 6.3.4.13
   ATP + Glycine + 5-Phosphoribosylamine => ADP + Phosphate + H+ + GAR  (cytosol_0)
   Genes: Flavobacterium_sp._S1_bc01__testmultiplegenomes.RAST.CDS.1528

35. ATP GDP phosphotransferase, EC 2.7.4.6
   ATP + GDP <=> ADP + GTP  (cytosol_0)
   Genes: Flavobacterium_sp._S1_bc01__testmultiplegenomes.RAST.CDS.405

36. Adenosine 5'-monophosphate phosphohydrolase, EC 3.1.3.5
   H2O + AMP => Phosphate + Adenosine  (cytosol_0)
   Genes: Flavobacterium_sp._S1_bc01__testmultiplegenomes.RAST.CDS.1059 or (Flavobacterium_sp._S1_bc01__testmultiplegenomes.RAST.CDS.2758 or Flavobacterium_sp._S1_bc01__testmultiplegenomes.RAST.CDS.2757)

37. Adenosine aminohydrolase, EC 3.5.4.4
   H2O + H+ + Adenosine => NH3 + Inosine  (cytosol_0)
   Genes: Flavobacterium_sp._S1_bc01__testmultiplegenomes.RAST.CDS.2741

38. ATP IDP phosphotransferase, EC 2.7.4.6
   ATP + IDP <=> ADP + ITP  (cytosol_0)
   Genes: Flavobacterium_sp._S1_bc01__testmultiplegenomes.RAST.CDS.405

39. Inosine 5'-triphosphate pyrophosphohydrolase, EC 3.6.1.-, 3.6.1.19, 3.6.1.8
   H2O + ITP => PPi + 2 H+ + IMP  (cytosol_0)
   Genes: Flavobacterium_sp._S1_bc01__testmultiplegenomes.RAST.CDS.2478

40. 2 Deoxyadenosine 5 diphosphate oxidized thioredoxin 2 oxidoreductase, EC 1.17.4.1
   ADP + trdrd => H2O + dADP + trdox  (cytosol_0)
   Genes: Flavobacterium_sp._S1_bc01__testmultiplegenomes.RAST.CDS.1829 or Flavobacterium_sp._S1_bc01__testmultiplegenomes.RAST.CDS.1830

41. ATP dAMP phosphotransferase, EC 2.7.4.11, 2.7.4.3
   ATP + H+ + dAMP <=> ADP + dADP  (cytosol_0)
   Genes: Flavobacterium_sp._S1_bc01__testmultiplegenomes.RAST.CDS.906

42. dATP pyruvate 2 O phosphotransferase, EC 2.7.1.40
   Pyruvate + dATP <=> Phosphoenolpyruvate + H+ + dADP  (cytosol_0)
   Genes: Flavobacterium_sp._S1_bc01__testmultiplegenomes.RAST.CDS.1681

43. dGTP pyruvate 2 O phosphotransferase, EC 2.7.1.40
   Pyruvate + dGTP <=> Phosphoenolpyruvate + H+ + dGDP  (cytosol_0)
   Genes: Flavobacterium_sp._S1_bc01__testmultiplegenomes.RAST.CDS.1681

44. ATP:(d)GMP phosphotransferase, EC 2.7.4.12, 2.7.4.8
   ATP + H+ + dGMP <=> ADP + dGDP  (cytosol_0)
   Genes: Flavobacterium_sp._S1_bc01__testmultiplegenomes.RAST.CDS.1639

45. ATP dGDP phosphotransferase, EC 2.7.4.6
   ATP + dGDP <=> ADP + dGTP  (cytosol_0)
   Genes: Flavobacterium_sp._S1_bc01__testmultiplegenomes.RAST.CDS.405

46. 2 Deoxyguanosine 5 triphosphate diphosphohydrolase, EC 3.6.1.-, 3.6.1.19
   H2O + dGTP => PPi + 2 H+ + dGMP  (cytosol_0)
   Genes: Flavobacterium_sp._S1_bc01__testmultiplegenomes.RAST.CDS.2630

47. 2'-Deoxyguanosine 5'-monophosphate phosphohydrolase, EC 3.1.3.5
   H2O + dGMP => Phosphate + Deoxyguanosine  (cytosol_0)
   Genes: Flavobacterium_sp._S1_bc01__testmultiplegenomes.RAST.CDS.2382 or Flavobacterium_sp._S1_bc01__testmultiplegenomes.RAST.CDS.1059 or (Flavobacterium_sp._S1_bc01__testmultiplegenomes.RAST.CDS.2758 or Flavobacterium_sp._S1_bc01__testmultiplegenomes.RAST.CDS.2757)

48. ATP:deoxyguanosine 5'-phosphotransferase, EC 2.7.1.113
   ATP + Deoxyguanosine => ADP + H+ + dGMP  (cytosol_0)
   Genes: (Flavobacterium_sp._S1_bc01__testmultiplegenomes.RAST.CDS.2014 or Flavobacterium_sp._S1_bc01__testmultiplegenomes.RAST.CDS.1025) and (Flavobacterium_sp._S1_bc01__testmultiplegenomes.RAST.CDS.1025 or Flavobacterium_sp._S1_bc01__testmultiplegenomes.RAST.CDS.2014)

49. ATP dADP phosphotransferase, EC 2.7.4.6
   ATP + dADP <=> ADP + dATP  (cytosol_0)
   Genes: Flavobacterium_sp._S1_bc01__testmultiplegenomes.RAST.CDS.405

50. GTP pyruvate 2 O phosphotransferase, EC 2.7.1.40
   Pyruvate + GTP => GDP + Phosphoenolpyruvate + H+  (cytosol_0)
   Genes: Flavobacterium_sp._S1_bc01__testmultiplegenomes.RAST.CDS.1681

51. ATP GTP 3 diphosphotransferase, EC 2.7.6.5
   ATP + GTP => AMP + 2 H+ + Guanosine 5'-triphosphate,3'-diphosphate  (cytosol_0)
   Genes: Flavobacterium_sp._S1_bc01__testmultiplegenomes.RAST.CDS.2332

52. GTP phosphohydrolase (vesicle-releasing), EC 3.6.1.15, 3.6.1.5, 3.6.5.1
   H2O + GTP => Phosphate + GDP + H+  (cytosol_0)
   Genes: Flavobacterium_sp._S1_bc01__testmultiplegenomes.RAST.CDS.989

53. GTP diphosphohydrolase diphosphate forming, EC 3.6.1.19, 3.6.1.8
   H2O + GTP => PPi + 2 H+ + GMP  (cytosol_0)
   Genes: Flavobacterium_sp._S1_bc01__testmultiplegenomes.RAST.CDS.2630

54. 2 Deoxyguanosine 5 diphosphate oxidized thioredoxin 2 oxidoreductase, EC 1.17.4.1
   GDP + trdrd => H2O + dGDP + trdox  (cytosol_0)
   Genes: (Flavobacterium_sp._S1_bc01__testmultiplegenomes.RAST.CDS.1154 or Flavobacterium_sp._S1_bc01__testmultiplegenomes.RAST.CDS.1839 or Flavobacterium_sp._S1_bc01__testmultiplegenomes.RAST.CDS.2929 or Flavobacterium_sp._S1_bc01__testmultiplegenomes.RAST.CDS.2852) or Flavobacterium_sp._S1_bc01__testmultiplegenomes.RAST.CDS.1829 or Flavobacterium_sp._S1_bc01__testmultiplegenomes.RAST.CDS.1830

55. ATP diphosphohydrolase diphosphate forming, EC 3.6.1.8
   H2O + ATP => PPi + AMP + 2 H+  (cytosol_0)
   Genes: Flavobacterium_sp._S1_bc01__testmultiplegenomes.RAST.CDS.2630

56. ATP dIDP phosphotransferase, EC 2.7.4.6
   ATP + dIDP <=> ADP + dITP  (cytosol_0)
   Genes: Flavobacterium_sp._S1_bc01__testmultiplegenomes.RAST.CDS.405

57. 2'-Deoxyinosine-5'-triphosphate pyrophosphohydrolase, EC 3.6.1.-, 3.6.1.19
   H2O + dITP => PPi + 2 H+ + dIMP  (cytosol_0)
   Genes: Flavobacterium_sp._S1_bc01__testmultiplegenomes.RAST.CDS.2478

58. ATP:deoxyadenosine 5'-phosphotransferase, EC 2.7.1.76
   ATP + Deoxyadenosine => ADP + H+ + dAMP  (cytosol_0)
   Genes: (Flavobacterium_sp._S1_bc01__testmultiplegenomes.RAST.CDS.2014 or Flavobacterium_sp._S1_bc01__testmultiplegenomes.RAST.CDS.1025) and (Flavobacterium_sp._S1_bc01__testmultiplegenomes.RAST.CDS.2014 or Flavobacterium_sp._S1_bc01__testmultiplegenomes.RAST.CDS.1025)

59. 2'-Deoxyadenosine 5'-monophosphate phosphohydrolase, EC 3.1.3.5
   H2O + dAMP => Phosphate + Deoxyadenosine  (cytosol_0)
   Genes: (Flavobacterium_sp._S1_bc01__testmultiplegenomes.RAST.CDS.2757 or Flavobacterium_sp._S1_bc01__testmultiplegenomes.RAST.CDS.2758) or Flavobacterium_sp._S1_bc01__testmultiplegenomes.RAST.CDS.1059 or Flavobacterium_sp._S1_bc01__testmultiplegenomes.RAST.CDS.2382

60. Deoxyadenosine aminohydrolase, EC 3.5.4.4
   H2O + H+ + Deoxyadenosine => NH3 + Deoxyinosine  (cytosol_0)
   Genes: Flavobacterium_sp._S1_bc01__testmultiplegenomes.RAST.CDS.2741